Organism: Boechera stricta
Source: PlantRegMap
Method: promoter scan with the factor's binding motif, no further support

Genes with the motif in their promoter (1148):
Bostr.29827s0091, Bostr.12659s0252, Bostr.0556s0726, Bostr.7867s1639, Bostr.29827s0245, Bostr.22252s0281, Bostr.9638s0107, Bostr.30275s0069, Bostr.20041s0003, Bostr.13129s0136, Bostr.2570s0015, Bostr.7867s1293, Bostr.13158s0078, Bostr.26527s0373, Bostr.25281s0001, Bostr.21554s0018, Bostr.10399s0001, Bostr.15697s0419, Bostr.7128s0543, Bostr.13129s0061, Bostr.13671s0113, Bostr.26959s0318, Bostr.25219s0376, Bostr.1774s0017, Bostr.18351s0386,
Bostr.27991s0035, Bostr.13158s0125, Bostr.26527s0296, Bostr.15697s0473, Bostr.26959s0208, Bostr.29827s0216, Bostr.29514s0024, Bostr.2021s0014, Bostr.18351s0411, Bostr.3127s0002, Bostr.19424s0545, Bostr.19424s0223, Bostr.7305s0024, Bostr.14419s0070, Bostr.13129s0208, Bostr.19424s0858, Bostr.10273s0390, Bostr.13839s0002, Bostr.30275s0011, Bostr.20129s0355, Bostr.25993s0136, Bostr.0568s0490, Bostr.4825s0016, Bostr.25219s0037, Bostr.27895s0168,
Bostr.19412s0005, Bostr.5022s0112, Bostr.25993s0003, Bostr.26833s0166, Bostr.2570s0219, Bostr.10040s0292, Bostr.25463s0053, Bostr.26527s0119, Bostr.1040s0020, Bostr.7200s0061, Bostr.2902s0122, Bostr.26527s0418, Bostr.25219s0156, Bostr.3359s0077, Bostr.7603s0001, Bostr.3288s0084, Bostr.2570s0249, Bostr.20505s0088, Bostr.2900s0001, Bostr.2128s0047, Bostr.5325s0140, Bostr.25494s0055, Bostr.10273s0399, Bostr.26833s0763, Bostr.7522s0001,
Bostr.26833s0950, Bostr.25494s0001, Bostr.0556s0413, Bostr.5022s0024, Bostr.29827s0064, Bostr.19236s0001, Bostr.19424s0466, Bostr.7903s0132, Bostr.2570s0022, Bostr.19416s0004, Bostr.2902s0200, Bostr.16335s0052, Bostr.8819s0050, Bostr.19424s0036, Bostr.29827s0014, Bostr.0556s0791, Bostr.30275s0471, Bostr.30275s0470, Bostr.26675s0140, Bostr.22252s0325, Bostr.17775s0032, Bostr.25542s0121, Bostr.25542s0068, Bostr.30275s0332, Bostr.22157s0005,
Bostr.27895s0109, Bostr.12587s0002, Bostr.7903s0082, Bostr.25463s0314, Bostr.8819s0181, Bostr.25993s0318, Bostr.7867s1478, Bostr.7128s0383, Bostr.2570s0217, Bostr.25993s0029, Bostr.23794s0243, Bostr.27895s0147, Bostr.13129s0257, Bostr.30275s0298, Bostr.13671s0368, Bostr.26833s0817, Bostr.18975s0001, Bostr.29514s0047, Bostr.10040s0245, Bostr.0556s0176, Bostr.29827s0055, Bostr.7867s1456, Bostr.5342s0013, Bostr.7867s1411, Bostr.23794s0667,
Bostr.23794s0455, Bostr.7867s0786, Bostr.13158s0004, Bostr.7867s0050, Bostr.18473s0138, Bostr.26833s0318, Bostr.18351s0245, Bostr.7867s1581, Bostr.13129s0151, Bostr.7305s0022, Bostr.11774s0005, Bostr.7867s0652, Bostr.23794s0574, Bostr.26833s0394, Bostr.8169s0024, Bostr.20129s0041, Bostr.22252s0077, Bostr.30275s0174, Bostr.23794s0774, Bostr.11793s0119, Bostr.27991s0217, Bostr.6864s0217, Bostr.7867s1427, Bostr.0568s0066, Bostr.21554s0008,
Bostr.15697s0346, Bostr.23794s0127, Bostr.13129s0339, Bostr.0568s0001, Bostr.11793s0061, Bostr.27991s0076, Bostr.7867s1349, Bostr.19424s0525, Bostr.2021s0031, Bostr.25993s0411, Bostr.0124s0138, Bostr.7867s0357, Bostr.26959s0196, Bostr.1460s0047, Bostr.25463s0176, Bostr.26527s0260, Bostr.13158s0089, Bostr.26326s0156, Bostr.7128s0144, Bostr.13083s0068, Bostr.10689s0027, Bostr.25375s0018, Bostr.10273s0175, Bostr.0556s0792, Bostr.23794s0688,
Bostr.12659s0373, Bostr.7128s0113, Bostr.20129s0445, Bostr.2902s0287, Bostr.26959s0329, Bostr.17775s0005, Bostr.7128s0567, Bostr.2570s0207, Bostr.7867s1524, Bostr.19424s0776, Bostr.22157s0063, Bostr.15697s0211, Bostr.10040s0249, Bostr.13158s0051, Bostr.17584s0020, Bostr.17056s0001, Bostr.18473s0093, Bostr.26959s0403, Bostr.30275s0469, Bostr.20129s0153, Bostr.29981s0002, Bostr.7867s1357, Bostr.5763s0053, Bostr.18473s0383, Bostr.0556s0203,
Bostr.0568s0573, Bostr.19424s0472, Bostr.25993s0369, Bostr.0556s0206, Bostr.19424s0109, Bostr.17586s0001, Bostr.2570s0243, Bostr.21554s0009, Bostr.7365s0024, Bostr.18351s0184, Bostr.6251s0138, Bostr.26527s0423, Bostr.26527s0299, Bostr.28625s0003, Bostr.22252s0295, Bostr.14018s0001, Bostr.15774s0279, Bostr.7867s0845, Bostr.22157s0117, Bostr.13671s0274, Bostr.10040s0238, Bostr.12659s0049, Bostr.2128s0008, Bostr.27895s0005, Bostr.13389s0001,
Bostr.7128s0514, Bostr.2444s0001, Bostr.20821s0001, Bostr.0556s0704, Bostr.2128s0108, Bostr.18606s0001, Bostr.13129s0269, Bostr.15697s0063, Bostr.9600s0010, Bostr.2128s0174, Bostr.26326s0162, Bostr.2983s0177, Bostr.26833s0663, Bostr.0556s0587, Bostr.5325s0047, Bostr.7867s0962, Bostr.5325s0134, Bostr.25993s0556, Bostr.21554s0013, Bostr.30275s0196, Bostr.15774s0232, Bostr.11568s0048, Bostr.2902s0324, Bostr.15697s0018, Bostr.18473s0271,
Bostr.23794s0307, Bostr.29514s0004, Bostr.9638s0089, Bostr.29505s0012, Bostr.25542s0241, Bostr.23794s0657, Bostr.6251s0075, Bostr.12302s0089, Bostr.3751s0044, Bostr.25463s0374, Bostr.7867s0065, Bostr.10040s0298, Bostr.26833s0244, Bostr.26675s0226, Bostr.7867s0037, Bostr.19424s0544, Bostr.23997s0019, Bostr.7867s0656, Bostr.15654s0018, Bostr.0556s0317, Bostr.23794s0343, Bostr.6758s0023, Bostr.6251s0083, Bostr.17584s0003, Bostr.7867s0067,
Bostr.7128s0496, Bostr.7128s0111, Bostr.7867s0623, Bostr.28625s0022, Bostr.7867s1394, Bostr.26959s0128, Bostr.18473s0055, Bostr.7128s0664, Bostr.10273s0009, Bostr.0697s0086, Bostr.19424s0697, Bostr.26833s0041, Bostr.15654s0053, Bostr.15774s0052, Bostr.26833s0122, Bostr.6864s0008, Bostr.27895s0080, Bostr.26326s0102, Bostr.0568s0061, Bostr.12132s0001, Bostr.22252s0248, Bostr.0124s0082, Bostr.20129s0535, Bostr.25463s0030, Bostr.13129s0189,
Bostr.28625s0004, Bostr.9600s0008, Bostr.7867s0029, Bostr.0556s0139, Bostr.7128s0019, Bostr.25993s0277, Bostr.15654s0017, Bostr.26675s0114, Bostr.7867s1008, Bostr.26675s0387, Bostr.17584s0008, Bostr.13129s0135, Bostr.13671s0295, Bostr.7903s0096, Bostr.13129s0338, Bostr.0597s0210, Bostr.6864s0122, Bostr.25219s0091, Bostr.5763s0013, Bostr.26675s0276, Bostr.30057s0099, Bostr.7128s0328, Bostr.10273s0071, Bostr.19424s0163, Bostr.20129s0455,
Bostr.26675s0069, Bostr.13671s0343, Bostr.7128s0345, Bostr.9638s0047, Bostr.12302s0152, Bostr.15697s0059, Bostr.22252s0305, Bostr.9544s0001, Bostr.27991s0039, Bostr.26833s0109, Bostr.6251s0162, Bostr.25542s0084, Bostr.10273s0138, Bostr.10040s0098, Bostr.17775s0029, Bostr.27895s0057, Bostr.10199s0066, Bostr.19424s0616, Bostr.7128s0437, Bostr.15697s0312, Bostr.0568s0137, Bostr.19424s0296, Bostr.26675s0046, Bostr.19424s0563, Bostr.17091s0001,
Bostr.6251s0101, Bostr.7200s0185, Bostr.8819s0016, Bostr.11488s0006, Bostr.2128s0167, Bostr.30440s0001, Bostr.13083s0016, Bostr.8819s0028, Bostr.25219s0483, Bostr.17053s0001, Bostr.26326s0123, Bostr.27991s0168, Bostr.7128s0092, Bostr.7903s0039, Bostr.14547s0023, Bostr.2570s0240, Bostr.26833s0800, Bostr.7200s0115, Bostr.25993s0064, Bostr.20055s0046, Bostr.15697s0439, Bostr.5022s0131, Bostr.13208s0032, Bostr.28625s0015, Bostr.20505s0014,
Bostr.30275s0207, Bostr.12302s0165, Bostr.25570s0006, Bostr.23794s0313, Bostr.13129s0143, Bostr.1460s0060, Bostr.25219s0417, Bostr.7867s1604, Bostr.23794s0016, Bostr.10040s0122, Bostr.0568s0518, Bostr.20129s0004, Bostr.13129s0074, Bostr.7867s0476, Bostr.20505s0066, Bostr.12659s0214, Bostr.13129s0137, Bostr.19424s0574, Bostr.23794s0845, Bostr.0568s0230, Bostr.23794s0306, Bostr.24513s0033, Bostr.0597s0194, Bostr.0124s0080, Bostr.6885s0001,
Bostr.12659s0189, Bostr.0597s0115, Bostr.9345s0063, Bostr.13175s0072, Bostr.26675s0277, Bostr.19559s0001, Bostr.18473s0231, Bostr.3148s0198, Bostr.15774s0181, Bostr.19424s0902, Bostr.26527s0263, Bostr.25463s0359, Bostr.25463s0243, Bostr.25993s0300, Bostr.22495s0004, Bostr.25542s0076, Bostr.18351s0387, Bostr.5763s0026, Bostr.0568s0383, Bostr.13671s0457, Bostr.3359s0127, Bostr.25993s0432, Bostr.7867s0633, Bostr.16335s0072, Bostr.25993s0555,
Bostr.0556s0020, Bostr.28625s0198, Bostr.28243s0022, Bostr.12659s0073, Bostr.7867s1348, Bostr.7867s1580, Bostr.2983s0024, Bostr.15774s0239, Bostr.15697s0293, Bostr.29044s0101, Bostr.10273s0152, Bostr.24513s0185, Bostr.10273s0341, Bostr.30275s0009, Bostr.20129s0235, Bostr.26833s0777, Bostr.23794s0224, Bostr.15654s0075, Bostr.0124s0056, Bostr.24513s0004, Bostr.26833s0974, Bostr.12659s0384, Bostr.2021s0054, Bostr.26128s0002, Bostr.29827s0034,
Bostr.26675s0446, Bostr.23794s0055, Bostr.10689s0007, Bostr.24513s0037, Bostr.28830s0002, Bostr.12302s0124, Bostr.26675s0379, Bostr.0568s0250, Bostr.13129s0371, Bostr.28243s0072, Bostr.29827s0166, Bostr.22929s0001, Bostr.29257s0001, Bostr.27991s0013, Bostr.29223s0031, Bostr.13175s0033, Bostr.6251s0118, Bostr.10199s0136, Bostr.27895s0110, Bostr.25463s0265, Bostr.19424s0424, Bostr.24399s0026, Bostr.4824s0030, Bostr.5325s0130, Bostr.12302s0090,
Bostr.7200s0071, Bostr.0568s0216, Bostr.23794s0826, Bostr.3877s0063, Bostr.7128s0568, Bostr.0597s0070, Bostr.26675s0401, Bostr.7903s0017, Bostr.23794s0078, Bostr.6371s0001, Bostr.7128s0560, Bostr.7903s0097, Bostr.29223s0056, Bostr.0556s0456, Bostr.0556s0523, Bostr.0568s0359, Bostr.12302s0154, Bostr.19424s0154, Bostr.13671s0265, Bostr.15697s0432, Bostr.7867s1412, Bostr.0556s0104, Bostr.7867s0657, Bostr.0556s0169, Bostr.26527s0408,
Bostr.26128s0001, Bostr.18351s0170, Bostr.23794s0545, Bostr.19424s0542, Bostr.7867s0044, Bostr.24976s0001, Bostr.3148s0201, Bostr.18351s0139, Bostr.26326s0036, Bostr.5763s0047, Bostr.27991s0111, Bostr.0597s0209, Bostr.19424s0688, Bostr.7867s1024, Bostr.19424s0802, Bostr.7128s0159, Bostr.26527s0386, Bostr.7867s1294, Bostr.26326s0139, Bostr.26833s0048, Bostr.7867s1522, Bostr.18473s0194, Bostr.5512s0001, Bostr.3279s0028, Bostr.5325s0021,
Bostr.26833s0108, Bostr.14612s0001, Bostr.26959s0413, Bostr.1774s0032, Bostr.15774s0117, Bostr.7305s0080, Bostr.26833s0820, Bostr.0124s0066, Bostr.10089s0006, Bostr.3288s0159, Bostr.5325s0077, Bostr.26675s0202, Bostr.2021s0016, Bostr.30275s0425, Bostr.24513s0017, Bostr.13671s0305, Bostr.13129s0059, Bostr.7200s0002, Bostr.13671s0114, Bostr.20505s0119, Bostr.25375s0035, Bostr.6758s0080, Bostr.2618s0043, Bostr.18351s0117, Bostr.7200s0196,
Bostr.20910s0012, Bostr.13158s0065, Bostr.7128s0476, Bostr.3359s0107, Bostr.20129s0267, Bostr.25219s0524, Bostr.26527s0191, Bostr.7200s0062, Bostr.27895s0035, Bostr.19424s0340, Bostr.22157s0014, Bostr.28625s0233, Bostr.2618s0044, Bostr.18473s0206, Bostr.29223s0163, Bostr.0556s0399, Bostr.29223s0164, Bostr.25993s0352, Bostr.26675s0102, Bostr.3359s0147, Bostr.25993s0560, Bostr.3148s0189, Bostr.6251s0073, Bostr.0124s0110, Bostr.3148s0229,
Bostr.7365s0063, Bostr.7867s0199, Bostr.29223s0177, Bostr.20129s0066, Bostr.24513s0215, Bostr.29827s0244, Bostr.15697s0260, Bostr.0568s0277, Bostr.28625s0197, Bostr.6251s0120, Bostr.15774s0126, Bostr.22252s0188, Bostr.14419s0078, Bostr.29827s0264, Bostr.7128s0193, Bostr.26675s0237, Bostr.25219s0008, Bostr.7867s0152, Bostr.15697s0354, Bostr.12659s0257, Bostr.7867s0428, Bostr.21942s0010, Bostr.6128s0002, Bostr.10064s0004, Bostr.3148s0138,
Bostr.26527s0185, Bostr.23794s0290, Bostr.8819s0163, Bostr.0556s0641, Bostr.9345s0035, Bostr.26681s0001, Bostr.30222s0001, Bostr.25993s0561, Bostr.1460s0040, Bostr.25542s0009, Bostr.26675s0107, Bostr.7867s0602, Bostr.6251s0139, Bostr.13175s0032, Bostr.26326s0101, Bostr.20505s0139, Bostr.0124s0157, Bostr.15697s0174, Bostr.28243s0013, Bostr.26326s0051, Bostr.19424s0853, Bostr.10273s0084, Bostr.15697s0257, Bostr.0124s0176, Bostr.13671s0176,
Bostr.9686s0005, Bostr.0124s0081, Bostr.2570s0034, Bostr.21879s0001, Bostr.6864s0007, Bostr.8819s0176, Bostr.0568s0026, Bostr.12659s0375, Bostr.23794s0733, Bostr.15654s0022, Bostr.26959s0247, Bostr.20129s0509, Bostr.30275s0453, Bostr.26689s0001, Bostr.28243s0005, Bostr.18473s0332, Bostr.5342s0011, Bostr.26675s0070, Bostr.0556s0422, Bostr.2128s0081, Bostr.28243s0014, Bostr.3359s0176, Bostr.24399s0061, Bostr.25494s0031, Bostr.19272s0002,
Bostr.25219s0061, Bostr.27991s0196, Bostr.7128s0007, Bostr.26833s0753, Bostr.7128s0522, Bostr.12302s0139, Bostr.12302s0074, Bostr.7867s1465, Bostr.2021s0131, Bostr.25993s0076, Bostr.15697s0113, Bostr.22157s0062, Bostr.0568s0472, Bostr.24513s0025, Bostr.26959s0071, Bostr.26675s0345, Bostr.29223s0025, Bostr.7867s1028, Bostr.25375s0027, Bostr.3279s0013, Bostr.0568s0060, Bostr.30275s0042, Bostr.19424s1088, Bostr.7902s0001, Bostr.2570s0098,
Bostr.10040s0276, Bostr.13671s0027, Bostr.25463s0076, Bostr.0556s0223, Bostr.29827s0277, Bostr.10040s0308, Bostr.26326s0126, Bostr.7305s0073, Bostr.20055s0073, Bostr.13158s0097, Bostr.23794s0022, Bostr.3279s0027, Bostr.8819s0010, Bostr.1040s0015, Bostr.1040s0011, Bostr.7200s0174, Bostr.12302s0042, Bostr.1460s0204, Bostr.13671s0246, Bostr.26675s0318, Bostr.20505s0039, Bostr.8169s0052, Bostr.2618s0025, Bostr.29223s0034, Bostr.10273s0171,
Bostr.23794s0787, Bostr.4575s0001, Bostr.27991s0198, Bostr.14547s0006, Bostr.26833s0316, Bostr.0568s0297, Bostr.29246s0012, Bostr.10689s0063, Bostr.2902s0288, Bostr.10040s0130, Bostr.26833s0287, Bostr.19424s0786, Bostr.2902s0317, Bostr.7867s0511, Bostr.0556s0098, Bostr.7867s1440, Bostr.27299s0001, Bostr.0556s0799, Bostr.7903s0144, Bostr.2128s0094, Bostr.7867s0430, Bostr.15774s0200, Bostr.26959s0286, Bostr.0568s0372, Bostr.19424s0187,
Bostr.10199s0159, Bostr.26326s0064, Bostr.13158s0287, Bostr.5325s0063, Bostr.22598s0003, Bostr.15697s0408, Bostr.7128s0508, Bostr.9638s0007, Bostr.12302s0030, Bostr.30275s0301, Bostr.9017s0009, Bostr.0568s0453, Bostr.1460s0157, Bostr.5022s0115, Bostr.20129s0154, Bostr.0568s0131, Bostr.25219s0355, Bostr.13671s0212, Bostr.24513s0063, Bostr.3148s0001, Bostr.18308s0001, Bostr.7867s1563, Bostr.25542s0143, Bostr.13129s0372, Bostr.6773s0007,
Bostr.7903s0038, Bostr.25463s0153, Bostr.22000s0001, Bostr.13671s0346, Bostr.19412s0001, Bostr.18351s0109, Bostr.10199s0079, Bostr.11928s0001, Bostr.0597s0126, Bostr.0556s0496, Bostr.20129s0110, Bostr.26675s0059, Bostr.25993s0175, Bostr.18351s0043, Bostr.0568s0364, Bostr.30275s0132, Bostr.8169s0050, Bostr.20903s0059, Bostr.28903s0001, Bostr.26527s0359, Bostr.18351s0017, Bostr.28830s0001, Bostr.25993s0330, Bostr.25219s0460, Bostr.18473s0352,
Bostr.2199s0030, Bostr.15774s0205, Bostr.25993s0354, Bostr.25463s0185, Bostr.7903s0112, Bostr.20055s0038, Bostr.0597s0189, Bostr.18351s0377, Bostr.3877s0061, Bostr.7867s0248, Bostr.7305s0038, Bostr.19424s0401, Bostr.0697s0018, Bostr.20903s0126, Bostr.2983s0058, Bostr.5022s0053, Bostr.18351s0177, Bostr.25570s0005, Bostr.7867s1093, Bostr.29827s0127, Bostr.19424s0471, Bostr.9600s0048, Bostr.26833s0407, Bostr.7128s0701, Bostr.0568s0166,
Bostr.25453s0001, Bostr.6758s0012, Bostr.7867s0612, Bostr.7867s1246, Bostr.18473s0302, Bostr.26959s0320, Bostr.0124s0029, Bostr.26326s0061, Bostr.15774s0198, Bostr.3148s0216, Bostr.3640s0006, Bostr.12659s0072, Bostr.0568s0073, Bostr.0597s0193, Bostr.26833s0104, Bostr.3359s0146, Bostr.7128s0395, Bostr.7867s1193, Bostr.20129s0541, Bostr.10040s0204, Bostr.27991s0122, Bostr.3359s0038, Bostr.1040s0014, Bostr.29514s0049, Bostr.19424s0197,
Bostr.9345s0038, Bostr.13083s0056, Bostr.26959s0303, Bostr.10273s0444, Bostr.26326s0026, Bostr.27991s0222, Bostr.28625s0319, Bostr.7867s1150, Bostr.18473s0198, Bostr.30057s0082, Bostr.3148s0139, Bostr.15697s0362, Bostr.2570s0066, Bostr.15697s0330, Bostr.0556s0787, Bostr.12659s0222, Bostr.6192s0009, Bostr.11488s0001, Bostr.13404s0039, Bostr.14419s0024, Bostr.15697s0119, Bostr.7867s1029, Bostr.26833s0257, Bostr.30275s0231, Bostr.7867s0966,
Bostr.3640s0005, Bostr.2983s0142, Bostr.3359s0052, Bostr.27895s0059, Bostr.5763s0045, Bostr.13671s0003, Bostr.7903s0055, Bostr.0597s0135, Bostr.25542s0190, Bostr.8819s0082, Bostr.19424s0043, Bostr.6758s0046, Bostr.2983s0125, Bostr.10273s0103, Bostr.18473s0217, Bostr.22252s0229, Bostr.25219s0157, Bostr.24513s0148, Bostr.26527s0405, Bostr.19424s0224, Bostr.20505s0181, Bostr.26326s0010, Bostr.12722s0023, Bostr.7128s0457, Bostr.20129s0169,
Bostr.8819s0177, Bostr.25993s0148, Bostr.20505s0056, Bostr.18351s0407, Bostr.15697s0437, Bostr.13158s0027, Bostr.1460s0197, Bostr.13129s0040, Bostr.13404s0056, Bostr.26959s0365, Bostr.13158s0350, Bostr.18473s0075, Bostr.29827s0032, Bostr.2128s0112, Bostr.0124s0055, Bostr.26527s0239, Bostr.28625s0149, Bostr.25463s0146, Bostr.6758s0011, Bostr.7128s0562, Bostr.10689s0134, Bostr.19424s0494, Bostr.23794s0811, Bostr.20903s0074, Bostr.19424s0968,
Bostr.7128s0638, Bostr.10199s0054, Bostr.7200s0149, Bostr.8819s0105, Bostr.14496s0001, Bostr.27895s0158, Bostr.27895s0001, Bostr.17775s0027, Bostr.7200s0043, Bostr.25542s0163, Bostr.0142s0003, Bostr.25463s0044, Bostr.25993s0302, Bostr.30057s0022, Bostr.2590s0001, Bostr.6758s0022, Bostr.7128s0139, Bostr.25463s0225, Bostr.2902s0296, Bostr.9345s0075, Bostr.28625s0119, Bostr.0556s0368, Bostr.7867s0814, Bostr.26959s0002, Bostr.7867s1010,
Bostr.26675s0328, Bostr.24513s0169, Bostr.26833s0745, Bostr.7867s0818, Bostr.26833s0499, Bostr.28625s0086, Bostr.29223s0152, Bostr.30057s0055, Bostr.13671s0255, Bostr.7128s0003, Bostr.15774s0300, Bostr.12659s0273, Bostr.0556s0116, Bostr.29938s0001, Bostr.2902s0056, Bostr.18351s0033, Bostr.26675s0294, Bostr.26959s0238, Bostr.26326s0143, Bostr.10273s0262, Bostr.19424s0880, Bostr.25219s0491, Bostr.22252s0306, Bostr.24513s0095, Bostr.1460s0049,
Bostr.13671s0352, Bostr.7128s0551, Bostr.15774s0329, Bostr.3288s0052, Bostr.3148s0271, Bostr.10040s0284, Bostr.3751s0031, Bostr.2902s0156, Bostr.25993s0191, Bostr.13158s0017, Bostr.0597s0146, Bostr.7867s0390, Bostr.15774s0163, Bostr.13671s0342, Bostr.26675s0141, Bostr.3359s0044, Bostr.13129s0333, Bostr.26675s0183, Bostr.8819s0101, Bostr.10689s0092, Bostr.27895s0051, Bostr.19424s0881, Bostr.23794s0871, Bostr.12302s0053, Bostr.27895s0152,
Bostr.19424s1035, Bostr.7867s0307, Bostr.7867s1054, Bostr.3640s0016, Bostr.26833s0951, Bostr.30275s0068, Bostr.10273s0225, Bostr.0556s0683, Bostr.7867s0792, Bostr.26527s0375, Bostr.15774s0003, Bostr.3148s0122, Bostr.10689s0132, Bostr.25219s0168, Bostr.7903s0026, Bostr.13129s0336, Bostr.7867s0289, Bostr.10689s0120, Bostr.12302s0031, Bostr.13129s0157, Bostr.23794s0345, Bostr.20505s0157, Bostr.0597s0207, Bostr.0568s0108, Bostr.2128s0056,
Bostr.24513s0164, Bostr.10689s0131, Bostr.24513s0046, Bostr.10273s0137, Bostr.7867s1564, Bostr.6758s0072, Bostr.3279s0011, Bostr.30275s0410, Bostr.26959s0370, Bostr.7128s0400, Bostr.2902s0140, Bostr.30057s0080, Bostr.7867s0380, Bostr.0568s0370, Bostr.13129s0075, Bostr.17584s0023, Bostr.26833s0240, Bostr.12722s0026, Bostr.2021s0087, Bostr.19424s0828, Bostr.1460s0196, Bostr.14547s0005, Bostr.7128s0164, Bostr.19424s0045, Bostr.6864s0158,
Bostr.13175s0016, Bostr.29827s0087, Bostr.29827s0150, Bostr.2021s0066, Bostr.19424s0833, Bostr.26833s0839, Bostr.2983s0085, Bostr.0568s0056, Bostr.6864s0144, Bostr.26527s0304, Bostr.9638s0034, Bostr.10040s0323, Bostr.26675s0001, Bostr.15654s0096, Bostr.20505s0117, Bostr.2570s0006, Bostr.23794s0278, Bostr.23794s0100, Bostr.22252s0217, Bostr.29505s0031, Bostr.5325s0104, Bostr.8046s0001, Bostr.25219s0121, Bostr.7867s0270, Bostr.25463s0301,
Bostr.13129s0481, Bostr.7867s0900, Bostr.3877s0059, Bostr.7903s0174, Bostr.26527s0006, Bostr.23794s0719, Bostr.13671s0105, Bostr.15654s0021, Bostr.24399s0077, Bostr.21524s0002, Bostr.2983s0017, Bostr.0556s0207, Bostr.19424s0186, Bostr.27991s0161, Bostr.11568s0031, Bostr.20129s0275, Bostr.20129s0218, Bostr.6251s0004, Bostr.15774s0122, Bostr.19424s0388, Bostr.19424s0376, Bostr.0568s0576, Bostr.25993s0422, Bostr.26326s0172, Bostr.19424s0311,
Bostr.5325s0087, Bostr.30275s0300, Bostr.1460s0095, Bostr.4485s0001, Bostr.28625s0137, Bostr.7305s0081, Bostr.2902s0104, Bostr.0568s0156, Bostr.23798s0001, Bostr.7128s0394, Bostr.7128s0066, Bostr.17016s0006, Bostr.28883s0001, Bostr.2570s0102, Bostr.2570s0175, Bostr.20311s0002, Bostr.12659s0093, Bostr.24399s0041, Bostr.23794s0499, Bostr.2128s0023, Bostr.23794s0604, Bostr.0556s0431, Bostr.6769s0004, Bostr.11793s0068, Bostr.29827s0207,
Bostr.2618s0024, Bostr.27895s0169, Bostr.19046s0064, Bostr.3288s0032, Bostr.19424s0503, Bostr.1460s0171, Bostr.12433s0001, Bostr.7128s0114, Bostr.25463s0387, Bostr.18351s0391, Bostr.13404s0081, Bostr.0568s0014, Bostr.11585s0001, Bostr.10479s0001, Bostr.18351s0379, Bostr.0556s0154, Bostr.18473s0072, Bostr.25542s0145, Bostr.1040s0076, Bostr.25219s0062, Bostr.5022s0155, Bostr.6300s0001, Bostr.26675s0249, Bostr.29827s0239, Bostr.10273s0343,
Bostr.20505s0052, Bostr.20505s0104, Bostr.26959s0306, Bostr.19424s0933, Bostr.1460s0077, Bostr.6192s0002, Bostr.25463s0198, Bostr.22252s0342, Bostr.19424s0359, Bostr.25463s0154, Bostr.19424s0932, Bostr.7867s1344, Bostr.25542s0116, Bostr.4825s0002, Bostr.20903s0056, Bostr.26959s0081, Bostr.13175s0034, Bostr.25463s0302, Bostr.26675s0396, Bostr.7128s0062, Bostr.13671s0456, Bostr.7128s0425, Bostr.18351s0257

Regulon: Bostr.23794s0729 targets
